Adenosylcobalamin biosynthesis in Kordia algicida OT-1

Class: Cofactor biosynthesis. Proteins placed by automatic annotation (unreviewed entries).

Sub-pathway: adenosylcobalamin from cob(II)yrinate a,c-diamide
Step 2 of 7: corrinoid adenosyltransferase (EC 2.5.1.17). Genes: KAOT1_05287 (A9E026)
  2 cob(II)alamin + reduced [electron-transfer flavoprotein] + 2 ATP = 2 adenosylcob(III)alamin + 2 triphosphate + oxidized [electron-transfer flavoprotein] + 3 H(+) [RHEA:28671]
  2 cob(II)yrinate a,c diamide + reduced [electron-transfer flavoprotein] + 2 ATP = 2 adenosylcob(III)yrinate a,c-diamide + 2 triphosphate + oxidized [electron-transfer flavoprotein] + 3 H(+) [RHEA:11528]
